Organism: Digitaria exilis
Source: MapMan bin assignment (PLAZA 5.0)

Genes assigned to this bin (2):
- Dexi3B01G0009650
- DexiUA01G0003300

MapMan bin: Photosynthesis > photophosphorylation > photosystem II > assembly > assembly factor (TerC)
Identifier: 1.1.1.3.17
Parent bin: Photosynthesis > photophosphorylation > photosystem II > assembly
